CTP biosynthesis via salvage pathway in Neopipo cinnamomea

Class: Pyrimidine metabolism. Proteins placed by automatic annotation (unreviewed entries).

Sub-pathway: CTP from cytidine
Step 1 of 3: uridine/cytidine kinase (EC 2.7.1.48). Genes: Uckl1_0 (NEOCIN_R01540, A0A7K4QFU6), Uck1 (NEOCIN_R10771, A0A7K4QN37), Uck2 (NEOCIN_R06349, A0A7K4QUY6)
  cytidine + ATP = CMP + ADP + H(+) [RHEA:24674]
  uridine + ATP = UMP + ADP + H(+) [RHEA:16825]
